Chorismate biosynthesis

Organism: Quercus suber
Source: Plant Reactome R-QSU-1119430; GO: chorismate biosynthetic process (GO:0009423)

Inferred computationally, by protein orthology, from the curated rice pathway; names of forms and residue numbers follow that pathway's proteins.

Parent pathway: Amino acid biosynthesis

Steps in order:

1. 2-dehydro-3-deoxyphosphoheptonate aldolase
Reaction: D-erythrose-4-phosphate + H2O + PEP => 3-deoxy-D-arabino-heptulosonate-7-phosphate + Pi
Location: plastid stroma
Catalysed by: 3-deoxy-7-phosphoheptulonate synthase, 3-deoxy-7-phosphoheptulonate synthase activity (EC 2.5.1.54)
Where:
  PEP = phosphonatoenolpyruvate
  3-deoxy-D-arabino-heptulosonate-7-phosphate = 7-phospho-2-dehydro-3-deoxy-D-arabino-heptonic acid
  3-deoxy-7-phosphoheptulonate synthase = any of gene-CFP56_30544, Homologues of phospho-2-dehydro-3-deoxyheptonate aldolase (LOC_OS08G37790.1)
  Homologues of phospho-2-dehydro-3-deoxyheptonate aldolase (LOC_OS08G37790.1) = any of gene-CFP56_36929, gene-CFP56_29624, gene-CFP56_69828
Next: step 2

2. 3-dehydroquinate synthase
Reaction: 3-deoxy-D-arabino-heptulosonate-7-phosphate => 3DHQ + Pi
Location: plastid stroma
Catalysed by: gene-CFP56_33186, 3-dehydroquinate synthase activity (EC 4.2.3.4)
Where:
  3DHQ = 3-dehydroquinate
Next: step 3

3. 3-dehydroquinate dehydratase
Reaction: 3DHQ => 3-dehydro-shikimate + H2O
Location: plastid stroma
Catalysed by: Homologues of bifunctional 3-dehydroquinate dehydratase/shikimate dehydrogenase,chloroplast precursor (LOC_OS01G27750.1), 3-dehydroquinate dehydratase activity (EC 4.2.1.10)
Where:
  3-dehydro-shikimate = 3-dehydroshikimic acid
  Homologues of bifunctional 3-dehydroquinate dehydratase/shikimate dehydrogenase,chloroplast precursor (LOC_OS01G27750.1) = any of gene-CFP56_10864, gene-CFP56_35052, gene-CFP56_10867, gene-CFP56_10865, gene-CFP56_65105
Next: step 4

4. Shikimate 5-dehydrogenase
Reaction: 3-dehydro-shikimate + NADPH => SKM + NADP+
Location: plastid stroma
Catalysed by: Homologues of bifunctional 3-dehydroquinate dehydratase/shikimate dehydrogenase,chloroplast precursor (LOC_OS01G27750.1), shikimate 3-dehydrogenase (NADP+) activity (EC 1.1.1.25)
Where:
  SKM = shikimic acid
Next: step 5

5. shikimate-kinase
Reaction: SKM + ATP => SKMP + ADP
Location: plastid stroma
Catalysed by: Shikimate kinase, shikimate kinase activity (EC 2.7.1.71)
Where:
  SKMP = 3-phosphoshikimic acid
  Shikimate kinase = any of Homologues of shikimate kinase (LOC_OS04G54800.1), gene-CFP56_46149, gene-CFP56_36498, gene-CFP56_36130
  Homologues of shikimate kinase (LOC_OS04G54800.1) = any of gene-CFP56_06012, gene-CFP56_16086
Next: step 6

6. 3-phosphoshikimate 1-carboxyvinyltransferase
Reaction: SKMP + PEP => 5-enolpyruvyl-shikimate-3-phosphate + Pi
Location: plastid stroma
Catalysed by: Homologues of 3-phosphoshikimate 1-carboxyvinyltransferase (LOC_OS06G04280.1), 3-phosphoshikimate 1-carboxyvinyltransferase activity (EC 2.5.1.19)
Where:
  5-enolpyruvyl-shikimate-3-phosphate = 5-O-(1-carboxyvinyl)-3-phosphoshikimic acid
  Homologues of 3-phosphoshikimate 1-carboxyvinyltransferase (LOC_OS06G04280.1) = any of gene-CFP56_34021, gene-CFP56_34023
Next: step 7

7. Chorismate synthase
Reaction: 5-enolpyruvyl-shikimate-3-phosphate + Pi => CRSM
Location: plastid stroma
Catalysed by: gene-CFP56_52690, chorismate synthase activity (EC 4.2.3.5)
Where:
  CRSM = chorismic acid

Members (18): gene-CFP56_06012, gene-CFP56_10864, gene-CFP56_10865, gene-CFP56_10867, gene-CFP56_16086, gene-CFP56_29624, gene-CFP56_30544, gene-CFP56_33186, gene-CFP56_34021, gene-CFP56_34023, gene-CFP56_35052, gene-CFP56_36130, gene-CFP56_36498, gene-CFP56_36929, gene-CFP56_46149, gene-CFP56_52690, gene-CFP56_65105, gene-CFP56_69828